Pyridoxal 5'-phosphate biosynthesis in Tissierella creatinophila DSM 6911

Class: Cofactor biosynthesis. Proteins placed by automatic annotation (unreviewed entries).

Member: pyridoxal 5'-phosphate synthase (glutamine hydrolyzing) (EC 4.3.3.6). Genes: pdxS (TICRE_24490, A0A1U7M2W9)
  aldehydo-D-ribose 5-phosphate + D-glyceraldehyde 3-phosphate + L-glutamine = pyridoxal 5'-phosphate + L-glutamate + phosphate + 3 H2O + H(+) [RHEA:31507]
